Phytoene biosynthesis in Alternaria atra

Class: Carotenoid biosynthesis. Proteins placed by automatic annotation (unreviewed entries).

Sub-pathway: all-trans-phytoene from geranylgeranyl diphosphate
Step 1 of 1: 15-cis-phytoene synthase (EC 2.5.1.32); lycopene beta-cyclase (EC 5.5.1.19). Genes: ALTATR162_LOCUS8413 (A0A8J2I5G5)
  2 (2E,6E,10E)-geranylgeranyl diphosphate = 15-cis-phytoene + 2 diphosphate [RHEA:34475]
  gamma-carotene = all-trans-beta-carotene [RHEA:32239]
  all-trans-lycopene = gamma-carotene [RHEA:32219]
